Pathway: forkhead class A signaling pathway
Species: Ictidomys tridecemlineatus
Database: Rat Genome Database Pathway Ontology annotations
Description: The signaling pathway mediated by the FoxA subgroup of forkhead family of transcription factors plays important roles in development and in modulating steroid hormone signaling. Three FoxA genes carry out overlapping yet distinct functions. FOXA1 appears to modulate steroid receptor activity in breast and prostate cancer.
Identifier: PW:0000958
Parent terms: is a forkhead signaling pathway
Evidence codes: ISO sequence orthology

Genes annotated directly: ISO from PID (76):
- Abcc8 (ATP binding cassette subfamily C member 8)
- Acadm (acyl-CoA dehydrogenase medium chain)
- Acadvl (acyl-CoA dehydrogenase very long chain)
- Afp (alpha-fetoprotein)
- Akt1 (AKT serine/threonine kinase 1)
- Alas1 (5'-aminolevulinate synthase 1)
- Aldob (aldolase, fructose-bisphosphate B)
- Ap1b1 (adaptor related protein complex 1 subunit beta 1)
- Apoa1 (apolipoprotein A1)
- Apob (apolipoprotein B)
- Ar (androgen receptor)
- Atp5pf (ATP synthase peripheral stalk subunit F6)
- Bdh1 (3-hydroxybutyrate dehydrogenase 1)
- Brca1 (BRCA1 DNA repair associated)
- C4bpb (complement component 4 binding protein beta)
- Cdkn1b (cyclin dependent kinase inhibitor 1B)
- Cebpa (CCAAT enhancer binding protein alpha)
- Cebpb (CCAAT enhancer binding protein beta)
- Cebpd (CCAAT enhancer binding protein delta)
- Col18a1 (collagen type XVIII alpha 1 chain)
- Cpt1a (carnitine palmitoyltransferase 1A)
- Cpt1b (carnitine palmitoyltransferase 1B)
- Cpt1c (carnitine palmitoyltransferase 1C)
- Creb1 (cAMP responsive element binding protein 1)
- Crebbp (CREB binding lysine acetyltransferase)
- Dlk1 (delta like non-canonical Notch ligand 1)
- Dscam (DS cell adhesion molecule)
- Ep300 (EP300 lysine acetyltransferase)
- Esr1 (estrogen receptor 1)
- F2 (coagulation factor II, thrombin)
- Fos (Fos proto-oncogene, AP-1 transcription factor subunit)
- Foxa1 (forkhead box A1)
- Foxa2 (forkhead box A2)
- Foxa3 (forkhead box A3)
- Foxf1 (forkhead box F1)
- G6pc1 (glucose-6-phosphatase catalytic subunit 1)
- Gcg (glucagon)
- Gck (glucokinase)
- Hadh (hydroxyacyl-CoA dehydrogenase)
- Hmgcs1 (3-hydroxy-3-methylglutaryl-CoA synthase 1)
- Hnf1a (HNF1 homeobox A)
- Hnf1b (HNF1 homeobox B)
- Hnf4a (hepatocyte nuclear factor 4 alpha)
- Igfbp1 (insulin like growth factor binding protein 1)
- Ins (insulin)
- Jun (Jun proto-oncogene, AP-1 transcription factor subunit)
- Kcnj11 (potassium inwardly rectifying channel subfamily J member 11)
- Ncoa3 (nuclear receptor coactivator 3)
- Ndufv3 (NADH:ubiquinone oxidoreductase subunit V3)
- Nf1 (neurofibromin 1)
- Nfia (nuclear factor I A)
- Nfib (nuclear factor I B)
- Nfic (nuclear factor I C)
- Nkx2-1 (NK2 homeobox 1)
- Nkx3-1 (NK3 homeobox 1)
- Nr2f2 (nuclear receptor subfamily 2 group F member 2)
- Nr3c1 (nuclear receptor subfamily 3 group C member 1)
- Nrip1 (nuclear receptor interacting protein 1)
- Pck1 (phosphoenolpyruvate carboxykinase 1)
- Pdx1 (pancreatic and duodenal homeobox 1)
- Pisd (phosphatidylserine decarboxylase)
- Pklr (pyruvate kinase L/R)
- Pou2f1 (POU class 2 homeobox 1)
- Prdm15 (PR/SET domain 15)
- Scgb1a1 (secretoglobin family 1A member 1)
- Sftpd (surfactant protein D)
- Shh (sonic hedgehog signaling molecule)
- Slc2a2 (solute carrier family 2 member 2)
- Sod1 (superoxide dismutase 1)
- Sp1 (Sp1 transcription factor)
- Tat (tyrosine aminotransferase)
- Tfrc (transferrin receptor)
- Ttr (transthyretin)
- Ucp2 (uncoupling protein 2)
- Vtn (vitronectin)
- Xbp1 (X-box binding protein 1)
